Pathway: C5-Branched dibasic acid metabolism - Acinetobacter proteolyticus
KEGG pathway aprl00660
Organism: Acinetobacter proteolyticus (Prokaryotes > Bacteria > other Gammaproteobacteria > Acinetobacter)
Derived from the reference map by orthology, which does not show that the pathway is active here.
Only part of this genome's gene assignments is listed here.
Class: Metabolism > Carbohydrate metabolism

Isoleucine biosynthesis, pyruvate => 2-oxobutanoate (module M00535, partly present)
(1) Pyruvate => (R)-2-Methylmalate. Reaction R07399.
(2) (R)-2-Methylmalate <=> 2-Methylmaleate. (R)-2-Methylmalate <=> 2-Methylmaleate + H2O (R03896, EC 4.2.1.35). Catalysed by 3-isopropylmalate/(R)-2-methylmalate dehydratase large subunit: leuC (PY247_02925); 3-isopropylmalate/(R)-2-methylmalate dehydratase small subunit: leuD (PY247_02920).
(3) 2-Methylmaleate <=> D-erythro-3-Methylmalate. 2-Methylmaleate + H2O <=> D-erythro-3-Methylmalate (R03898, EC 4.2.1.35). Catalysed by 3-isopropylmalate/(R)-2-methylmalate dehydratase large subunit: leuC; 3-isopropylmalate/(R)-2-methylmalate dehydratase small subunit: leuD.
(4) D-erythro-3-Methylmalate <=> 2-Oxobutanoate. 2-Oxobutanoate + CO2 + NADH + H+ <=> D-erythro-3-Methylmalate + NAD+ (R00994, EC 1.1.1.85). Catalysed by 3-isopropylmalate dehydrogenase: leuB (PY247_02910).

Further reactions
  Pyruvate => (S)-2-Acetolactate. (S)-2-Acetolactate + CO2 <=> 2 Pyruvate (R00226, EC 2.2.1.6). Catalysed by acetolactate synthase I/II/III large subunit: PY247_19440; acetolactate synthase I/III small subunit: ilvN (PY247_08665).
  Itaconate <=> Itaconyl-CoA. ATP + Itaconate + CoA <=> ADP + Orthophosphate + Itaconyl-CoA (R02404, EC 6.2.1.5). Catalysed by succinyl-CoA synthetase alpha subunit: sucD (PY247_00840); succinyl-CoA synthetase beta subunit: sucC (PY247_00845).
